Phosphatidylethanolamine biosynthesis in Tetrabaena socialis

Class: Phospholipid metabolism. Proteins placed by automatic annotation (unreviewed entries).

Other members. Genes: TSOC_002648 (A0A2J8ADM8)
